Regulation of RAS by GAPs

Organism: Gallus gallus
Source: Reactome R-GGA-5658442

Inferred computationally, by protein orthology, from the curated human pathway; names of forms and residue numbers follow that pathway's proteins.

PMID: 23443682

Parent pathway: RAF/MAP kinase cascade

Steps, following the curated links (steps without a link are placed after those that make their inputs):

1. NF1 is degraded by the proteasome
Inputs: SPRED dimer:ub-NF1
Outputs: SPRED dimer
Takes place in: plasma membrane
Catalysed by: 26S proteasome [cytosol], endopeptidase activity
Where:
  SPRED dimer:ub-NF1 = complex of SPRED dimer, ub-NF1(2-2839)
  SPRED dimer = any of SPRED1 dimer, SPRED2 dimer
  SPRED1 dimer = complex of 2 SPRED1
  SPRED2 dimer = complex of 2 SPRED2
  ub-NF1(2-2839): with ubiquitinylated lysine
  26S proteasome = complex of 19S regulatory particle, 20S core particle
  19S regulatory particle = complex of 19S RP base, 19S RP lid
  19S RP base = complex of PSMC4:PSMC5, PSMC3:PSMC6, PSMD1, PSMC2:PSMC1:PSMD2, ADRM1
  PSMC4:PSMC5 = complex of Ghost homologue of PSMC4, PSMC5
  PSMC3:PSMC6 = complex of PSMC3, PSMC6
  PSMC2:PSMC1:PSMD2 = complex of PSMC2:PSMC1, PSMD2
  PSMC2:PSMC1 = complex of PSMC2 (RCJMB04_2j13), PSMC1
  19S RP lid = complex of 19S RP lid particle 2, PSMD8
  19S RP lid particle 2 = complex of 19S RP Lid Module 1, 19S RP lid particle 3
  19S RP Lid Module 1 = complex of PSMD7:PSMD12:PSMD13:PSMD14, PSMD11
  PSMD7:PSMD12:PSMD13:PSMD14 = complex of PSMD7, PSMD12, PSMD13, PSMD14
  19S RP lid particle 3 = complex of PSMD3, Ghost homologue of SEM1, PSMD6
  20S core particle = complex of 2 20S CP outer ring, 2 20S CP inner ring
  20S CP outer ring = complex of PSMA7, PSMA2, PSMA3 (RCJMB04_6b22), PSMA6, PSMA5, PSMA1, Ghost homologue of PSMA4
  20S CP inner ring = complex of Ghost homologue of PSMB3, PSMB1, cpsmb7, Ghost homologue of PSMB6, Ghost homologue of PSMB5, Ghost homologue of PSMB2, PSMB4
PMID: 19573811, 23661552, 12600938

2. SPRED dimer binds NF1
Inputs: SPRED dimer [plasma membrane] + NF1(2-2839) [cytosol]
Outputs: SPRED dimer:NF1 [plasma membrane]
Where:
  SPRED dimer:NF1 = complex of SPRED dimer, NF1(2-2839)
PMID: 22751498, 2121370, 8563751, 15683364, 22802525, 12646235, 1570011, 11493923, 16478641, 24814062

3. RAS GAPs bind RAS:GTP
Inputs: p21 RAS:GTP [plasma membrane] + RAS GAPs [cytosol]
Outputs: p21 RAS:GTP:RAS GAPs [plasma membrane]
Where:
  p21 RAS:GTP = complex of mature p21 RAS, GTP
  mature p21 RAS = any of S-Farn-Me PalmS NRAS, S-Farn-Me-2xPalmS HRAS
  S-Farn-Me PalmS NRAS: with S-farnesyl-L-cysteine methyl ester at 186, S-palmitoyl-L-cysteine at 181
  S-Farn-Me-2xPalmS HRAS: with S-farnesyl-L-cysteine methyl ester at 186, S-palmitoyl-L-cysteine at 181, S-palmitoyl-L-cysteine at 184
  RAS GAPs = any of DAB2IP, RASA2, RASA3, RASA4B, RASAL1, SYNGAP1, RASAL3, RASA1, SPRED dimer:NF1
  p21 RAS:GTP:RAS GAPs = complex of p21 RAS:GTP, RAS GAPs
PMID: 12787671, 23443682, 9219684, 9302992
Leads to: step 4

4. RAS GAPs stimulate RAS GTPase activity
Inputs: p21 RAS:GTP:RAS GAPs [plasma membrane]
Outputs: RAS GAPs [cytosol] + p21 RAS:GDP [plasma membrane]
Catalysed by: p21 RAS:GTP:RAS GAPs [plasma membrane], GTPase activity (EC 3.6.5.-)
Where:
  p21 RAS:GDP = complex of mature p21 RAS, GDP
PMID: 23443682

Members (38): ADRM1, DAB2IP, HRAS, NF1, NRAS, PSMA1, PSMA2, PSMA5, PSMA6, PSMA7, PSMB1, PSMB4, PSMC1, PSMC3, PSMC5, PSMC6, PSMD1, PSMD11, PSMD12, PSMD13, PSMD14, PSMD2, PSMD3, PSMD6, PSMD7, PSMD8, RASA1, RASA2, RASA3, RASA4B, RASAL1, RASAL3, RCJMB04_2j13, RCJMB04_6b22, SPRED1, SPRED2, SYNGAP1, cpsmb7